Organism: Caenorhabditis tropicalis. Proteins placed by automatic annotation (unreviewed entries).

Member: ribonucleoside-diphosphate reductase (EC 1.17.4.1). Genes: A0A1I7UQT0, A0A1I7UQT1, A0A1I7UQT2
  a 2'-deoxyribonucleoside 5'-diphosphate + [thioredoxin]-disulfide + H2O = a ribonucleoside 5'-diphosphate + [thioredoxin]-dithiol [RHEA:23252]

Pathway: DNA replication (genetic information processing) in Caenorhabditis tropicalis.
